# External stimuli response > symbiont > symbiosis signalling pathway > NSP1-NSP2 nodulation initiation complex > component NSP2

Organism: Amborella trichopoda
Source: MapMan bin assignment (PLAZA 5.0)

Genes assigned to this bin (1):
- ATR0171G022

Identifier: 26.10.1.6.2
Parent bin: External stimuli response > symbiont > symbiosis signalling pathway > NSP1-NSP2 nodulation initiation complex
